A KEGG organism pathway
Organism: Candidatus Sumerlaea chitinivorans (Prokaryotes > Bacteria > Bacteria incertae sedis > Sumerlaea)
The steps and any description are KEGG's general ones. This genome's genes are matched to them by orthology.

Reactions
* Acetyl-CoA <=> Acetoacetyl-CoA. 2 Acetyl-CoA <=> CoA + Acetoacetyl-CoA (R00238, EC 2.3.1.9). Catalysed by acetyl-CoA C-acetyltransferase: BRCON_2380.
* 4-Aminobutanoate <=> Succinate semialdehyde. 4-Aminobutanoate + 2-Oxoglutarate <=> Succinate semialdehyde + L-Glutamate (R01648, EC 2.6.1.19). Catalysed by 4-aminobutyrate aminotransferase: BRCON_1132.
* Succinate <=> Fumarate. Quinone + Succinate <=> Hydroquinone + Fumarate (R02164, EC 1.3.5.1). Catalysed by succinate dehydrogenase flavoprotein subunit: BRCON_1396; succinate dehydrogenase iron-sulfur subunit: BRCON_0509; succinate dehydrogenase cytochrome b subunit: BRCON_0021, BRCON_0589.
* Pyruvate => (S)-2-Acetolactate. (S)-2-Acetolactate + CO2 <=> 2 Pyruvate (R00226, EC 2.2.1.6). Catalysed by acetolactate synthase I/II/III large subunit: BRCON_0218, BRCON_0264; acetolactate synthase I/III small subunit: BRCON_0265, BRCON_0845.
* (R)-Acetoin <=> (R,R)-Butane-2,3-diol. (R,R)-Butane-2,3-diol + NAD+ <=> (R)-Acetoin + NADH + H+ (R02946, EC 1.1.1.4). Catalysed by (R,R)-butanediol dehydrogenase / meso-butanediol dehydrogenase / diacetyl reductase: BRCON_0188.
* Diacetyl => (R)-Acetoin. (R)-Acetoin + NAD+ <=> Diacetyl + NADH + H+ (R02855, EC 1.1.1.303). Catalysed by (R,R)-butanediol dehydrogenase / meso-butanediol dehydrogenase / diacetyl reductase: BRCON_0188.
* Pyruvate => Acetyl-CoA. 2 Reduced ferredoxin + Acetyl-CoA + CO2 + 2 H+ <=> 2 Oxidized ferredoxin + Pyruvate + CoA (R01196, EC 1.2.7.1, 1.2.7.11). Catalysed by 2-oxoglutarate/2-oxoacid ferredoxin oxidoreductase subunit alpha: BRCON_0565, BRCON_2548; 2-oxoglutarate/2-oxoacid ferredoxin oxidoreductase subunit beta: BRCON_0564, BRCON_2549; pyruvate-ferredoxin/flavodoxin oxidoreductase: BRCON_0448.
* meso-2,3-Butanediol <=> (S)-Acetoin. meso-2,3-Butanediol + NAD+ <=> (S)-Acetoin + NADH + H+ (R10504, EC 1.1.1.-). Catalysed by (R,R)-butanediol dehydrogenase / meso-butanediol dehydrogenase / diacetyl reductase: BRCON_0188.

Name of this pathway: Butanoate metabolism - Candidatus Sumerlaea chitinivorans
KEGG pathway schv00650
Class: Metabolism > Carbohydrate metabolism
